# Nutrient uptake > phosphorus assimilation > phosphate signalling > regulatory protein (SPX)

Organism: Secale cereale
Source: MapMan bin assignment (PLAZA 5.0)

Genes assigned to this bin (8):
GWHGASIY000659, GWHGASIY005548, GWHGASIY007345, GWHGASIY011544, GWHGASIY020092, GWHGASIY028506, GWHGASIY037211, GWHGASIY043331

Identifier: 25.3.1.2
Parent bin: Nutrient uptake > phosphorus assimilation > phosphate signalling
